# Multi-process regulation > phosphatidylinositol and inositol phosphate system > degradation > phosphatidylinositol 3-phosphate phosphatase (MTM)

Organism: Arabidopsis thaliana
Source: MapMan bin assignment (MapMan store resource 532)

Genes assigned to this bin (2):
- MTM2 (Myotubularin-like phosphatases II superfamily)
- MTM1

Identifier: 27.6.2.5
Parent bin: Multi-process regulation > phosphatidylinositol and inositol phosphate system > degradation
